Organism: Solanum tuberosum
Source: MapMan bin assignment (PLAZA 5.0)

Genes assigned to this bin (1):
- LOC102600142 (26S proteasome non-ATPase regulatory subunit 6 homolog)

MapMan bin: Protein homeostasis > ubiquitin-proteasome system > 26S proteasome > 19S regulatory particle > non-ATPase components > regulatory component RPN7
Identifier: 19.2.5.2.2.6
Parent bin: Protein homeostasis > ubiquitin-proteasome system > 26S proteasome > 19S regulatory particle > non-ATPase components
